DTTP biosynthesis in Eubacterium barkeri

Class: Pyrimidine metabolism. Proteins placed by automatic annotation (unreviewed entries).

Member: thymidylate synthase (FAD) (EC 2.1.1.148). Genes: thyX (SAMN04488579_10763, A0A1H3EHD8)
  dUMP + (6R)-5,10-methylene-5,6,7,8-tetrahydrofolate + NADPH + H(+) = dTMP + (6S)-5,6,7,8-tetrahydrofolate + NADP(+) [RHEA:29043]
